Clusters of the STRING functional association network
Organism: Cellulophaga baltica 18

Mixed, incl. Penicillinase repressor, and ATP-grasp fold, RimK-type: AIZ41396.1, AIZ41397.1, AIZ41398.1, AIZ43705.1, AIZ41501.1
Mixed, incl. Secondary active transmembrane transporter activity, and Regulation of secretion: AIZ43615.1, AIZ40531.1, AIZ40532.1, AIZ41096.1, AIZ41097.1, AIZ41098.1, AIZ41099.1, AIZ41144.1, AIZ41145.1, AIZ41147.1, AIZ41531.1, AIZ41532.1, hppA, AIZ41539.1, AIZ42127.1, AIZ42128.1, AIZ42129.1, AIZ42138.1, AIZ42139.1, speE, AIZ42196.1, AIZ42197.1, AIZ42198.1, AIZ43760.1, AIZ42449.1, AIZ42695.1, AIZ42722.1, AIZ42857.1, AIZ42918.1
Mixed, incl. Spermidine metabolic process, and Transposase activity: AIZ43615.1, AIZ41144.1, AIZ41145.1, AIZ41147.1, AIZ42127.1, AIZ42128.1, AIZ42129.1, AIZ42138.1, AIZ42139.1, speE, AIZ42196.1, AIZ42197.1, AIZ42198.1, AIZ42449.1, AIZ42695.1
Mixed, incl. Transposase activity, and Regulation of response to stimulus: AIZ43615.1, AIZ41144.1, AIZ41145.1, AIZ41147.1, AIZ42449.1, AIZ42695.1
Mixed, incl. Spermidine metabolic process, and Domain of unknown function (DUF3817): AIZ42127.1, AIZ42128.1, AIZ42129.1, AIZ42138.1, AIZ42139.1, speE
Mixed, incl. Na+/H+ antiporter family, and Nucleoside transport: AIZ40531.1, AIZ40532.1, AIZ41096.1, AIZ41097.1, AIZ41098.1, AIZ41099.1, AIZ41531.1, AIZ41532.1, hppA, AIZ41539.1, AIZ43760.1, AIZ42722.1, AIZ42857.1, AIZ42918.1
Mixed, incl. Na+/H+ antiporter family, and tRNA-hydroxylase MiaE: AIZ41096.1, AIZ41097.1, AIZ41098.1, AIZ41099.1, AIZ43760.1, AIZ42722.1, AIZ42857.1, AIZ42918.1
Mixed, incl. Nucleoside transport, and Peptidase S9, serine active site: AIZ40531.1, AIZ40532.1, AIZ41531.1, AIZ41532.1, hppA, AIZ41539.1
Mixed, incl. AsnC-type HTH domain, and Protein of unknown function DUF423: AIZ40198.1, AIZ40576.1, AIZ40635.1, AIZ40636.1, AIZ40637.1, AIZ40638.1, AIZ43668.1, AIZ41358.1, AIZ41360.1, AIZ42724.1, AIZ43152.1, AIZ43384.1, AIZ43510.1
Mixed, incl. Protein of unknown function DUF423, and Alanine catabolic process: AIZ40198.1, AIZ40576.1, AIZ40635.1, AIZ40636.1, AIZ40637.1, AIZ40638.1, AIZ43668.1
AsnC-type HTH domain: AIZ41358.1, AIZ41360.1, AIZ42724.1, AIZ43152.1, AIZ43384.1, AIZ43510.1
Mixed, incl. DTXR-type HTH domain, and ABC transporter, TroCD-like: AIZ41203.1, AIZ41204.1, AIZ41205.1, AIZ41206.1, AIZ41207.1, AIZ41208.1, AIZ41869.1, AIZ42743.1, AIZ42744.1, AIZ42745.1, AIZ42746.1, AIZ43796.1, AIZ43016.1, AIZ43017.1, AIZ43817.1, AIZ43018.1, AIZ43019.1, AIZ43020.1
Mixed, incl. DTXR-type HTH domain, and ABC transporter, TroCD-like: AIZ41203.1, AIZ41204.1, AIZ41205.1, AIZ41206.1, AIZ41207.1, AIZ41208.1, AIZ43016.1, AIZ43017.1, AIZ43817.1, AIZ43018.1, AIZ43019.1, AIZ43020.1
ABC transporter, TroCD-like, and DTXR-type HTH domain: AIZ43017.1, AIZ43817.1, AIZ43018.1, AIZ43019.1, AIZ43020.1
Mixed, incl. DTXR-type HTH domain, and Protein of unknown function DUF2141: AIZ41203.1, AIZ41204.1, AIZ41205.1, AIZ41206.1, AIZ41207.1
Cyclophilin-like domain superfamily, and NRAMP family: AIZ42743.1, AIZ42744.1, AIZ42745.1, AIZ42746.1, AIZ43796.1
Mostly uncharacterized, incl. Alpha/Beta hydrolase fold, and EF-hand domain pair: AIZ40354.1, AIZ43624.1, AIZ40911.1, AIZ43675.1, AIZ40989.1, AIZ41003.1, AIZ41004.1, AIZ41137.1, AIZ41138.1, AIZ41139.1, AIZ41140.1, AIZ42323.1, AIZ42325.1, AIZ42326.1, AIZ42327.1, AIZ42328.1, AIZ42329.1, AIZ42330.1, AIZ42331.1, AIZ42332.1, AIZ42333.1, AIZ42334.1, AIZ42335.1, AIZ42336.1, AIZ43761.1, AIZ43762.1, AIZ42345.1, AIZ42346.1, AIZ42347.1, AIZ42348.1, AIZ42349.1, AIZ42633.1, AIZ42634.1, AIZ42914.1, AIZ42915.1, AIZ42916.1, AIZ42924.1, AIZ42927.1, AIZ43808.1, AIZ42928.1, AIZ42933.1, AIZ43810.1, AIZ43338.1, AIZ43339.1, AIZ43340.1, AIZ43341.1, AIZ43342.1, AIZ43343.1, AIZ43344.1, AIZ43391.1, AIZ43392.1
Mixed, incl. Alpha/Beta hydrolase fold, and EF-hand domain pair: AIZ40354.1, AIZ43624.1, AIZ40911.1, AIZ43675.1, AIZ40989.1, AIZ41003.1, AIZ41004.1, AIZ41137.1, AIZ41138.1, AIZ41139.1, AIZ41140.1, AIZ42323.1, AIZ42325.1, AIZ42326.1, AIZ42327.1, AIZ42328.1, AIZ42329.1, AIZ42330.1, AIZ42331.1, AIZ42332.1, AIZ42333.1, AIZ42334.1, AIZ42335.1, AIZ42336.1, AIZ43761.1, AIZ42633.1, AIZ42634.1, AIZ42914.1, AIZ42915.1, AIZ42916.1, AIZ42924.1, AIZ42927.1, AIZ43808.1, AIZ42928.1, AIZ42933.1, AIZ43810.1, AIZ43338.1, AIZ43339.1, AIZ43340.1, AIZ43341.1, AIZ43342.1, AIZ43343.1, AIZ43344.1, AIZ43391.1, AIZ43392.1
Mixed, incl. Epoxide hydrolase-like, and EF-hand domain pair: AIZ41003.1, AIZ41004.1, AIZ42323.1, AIZ42325.1, AIZ42326.1, AIZ42327.1, AIZ42328.1, AIZ42329.1, AIZ42330.1, AIZ42331.1, AIZ42332.1, AIZ42333.1, AIZ42334.1, AIZ42335.1, AIZ42336.1, AIZ43761.1, AIZ42924.1, AIZ42927.1, AIZ43808.1, AIZ42928.1, AIZ43338.1, AIZ43339.1, AIZ43340.1, AIZ43341.1, AIZ43342.1, AIZ43343.1, AIZ43344.1
Mixed, incl. Epoxide hydrolase-like, and EF-hand domain pair: AIZ42332.1, AIZ42333.1, AIZ42334.1, AIZ42335.1, AIZ42336.1, AIZ43761.1, AIZ42924.1, AIZ42927.1, AIZ43808.1, AIZ42928.1, AIZ43338.1, AIZ43339.1, AIZ43340.1, AIZ43341.1, AIZ43342.1, AIZ43343.1, AIZ43344.1
Mixed, incl. Epoxide hydrolase-like, and YceI-like domain: AIZ42332.1, AIZ42333.1, AIZ42334.1, AIZ42335.1, AIZ42336.1, AIZ43761.1, AIZ42924.1, AIZ42927.1, AIZ43808.1, AIZ42928.1, AIZ43339.1
Mixed, incl. YceI-like domain, and Nitrogen utilization: AIZ42332.1, AIZ42333.1, AIZ42334.1, AIZ42335.1, AIZ42336.1, AIZ43761.1
Epoxide hydrolase-like, and EF-hand domain pair: AIZ42924.1, AIZ42927.1, AIZ43808.1, AIZ42928.1, AIZ43339.1
Mixed, incl. Luciferase-like domain, and Tricorn protease C1 domain: AIZ43338.1, AIZ43340.1, AIZ43341.1, AIZ43342.1, AIZ43343.1, AIZ43344.1
Mixed, incl. ABC-transporter extension domain, and NADP oxidoreductase coenzyme F420-dependent: AIZ41983.1, AIZ41984.1, AIZ41985.1, AIZ42547.1, AIZ42548.1, AIZ42549.1
Mixed, incl. Alginate export , and Potassium channel activity: AIZ42323.1, AIZ42325.1, AIZ42326.1, AIZ42327.1, AIZ42328.1, AIZ42329.1, AIZ42330.1, AIZ42331.1
Mostly uncharacterized, incl. NUDIX hydrolase, and Response to radiation: AIZ40354.1, AIZ43624.1, AIZ40911.1, AIZ43675.1, AIZ40989.1, AIZ41137.1, AIZ41138.1, AIZ41139.1, AIZ41140.1, AIZ42633.1, AIZ42634.1, AIZ42914.1, AIZ42915.1, AIZ42916.1, AIZ42933.1, AIZ43810.1, AIZ43391.1, AIZ43392.1
Mostly uncharacterized, incl. NUDIX hydrolase, and DNA ligase (ATP) activity: AIZ40354.1, AIZ43624.1, AIZ40911.1, AIZ43675.1, AIZ40989.1, AIZ42633.1, AIZ42634.1, AIZ42914.1, AIZ42915.1, AIZ42916.1, AIZ42933.1, AIZ43810.1
Mixed, incl. NUDIX hydrolase, and DNA ligase (ATP) activity: AIZ43624.1, AIZ40989.1, AIZ42914.1, AIZ42915.1, AIZ42916.1, AIZ42933.1, AIZ43810.1
Mixed, incl. Response to radiation, and MetI-like superfamily: AIZ41137.1, AIZ41138.1, AIZ41139.1, AIZ41140.1, AIZ43391.1, AIZ43392.1
Mixed, incl. Domain of unknown function DUF2314, and MORN variant: AIZ43762.1, AIZ42345.1, AIZ42346.1, AIZ42347.1, AIZ42348.1, AIZ42349.1
Mostly uncharacterized, incl. Leucine rich repeat, and Anion channel activity: AIZ43349.1, AIZ43350.1, AIZ43352.1, AIZ43353.1, AIZ43354.1, AIZ43355.1, AIZ43356.1, AIZ43357.1, AIZ43358.1, AIZ43359.1, AIZ43360.1, AIZ43361.1, AIZ43362.1
Mixed, incl. Leucine rich repeat, and Protein import: AIZ43357.1, AIZ43358.1, AIZ43359.1, AIZ43360.1, AIZ43361.1, AIZ43362.1
Mixed, incl. Carbohydrate binding domain, and Outer membrane protein beta-barrel domain 2: AIZ43349.1, AIZ43350.1, AIZ43352.1, AIZ43353.1, AIZ43354.1
Mostly uncharacterized, incl. Peptidase family S41, and Tetratricopeptide repeat: AIZ40323.1, AIZ40324.1, AIZ40325.1, AIZ40327.1, AIZ40340.1, AIZ40341.1, AIZ43623.1, AIZ40343.1, AIZ40344.1, AIZ40345.1, AIZ40356.1, AIZ41152.1, AIZ41153.1, AIZ41154.1, AIZ41216.1, AIZ41217.1, AIZ41218.1, AIZ41399.1, AIZ41400.1, AIZ42376.1, AIZ43765.1, AIZ43766.1, AIZ42469.1, AIZ42470.1, AIZ42471.1, AIZ43775.1, AIZ42472.1, AIZ43814.1, AIZ42962.1, AIZ43040.1, AIZ43042.1, AIZ43043.1, AIZ43819.1, AIZ43044.1, AIZ43046.1, AIZ43047.1, AIZ43048.1, AIZ43049.1
Mostly uncharacterized, incl. Peptidase family S41, and Tetratricopeptide repeat: AIZ40340.1, AIZ40341.1, AIZ43623.1, AIZ40343.1, AIZ40344.1, AIZ40345.1, AIZ40356.1, AIZ41152.1, AIZ41153.1, AIZ41154.1, AIZ42376.1, AIZ43765.1, AIZ43766.1, AIZ42469.1, AIZ42470.1, AIZ42471.1, AIZ43775.1, AIZ42472.1, AIZ43040.1, AIZ43042.1, AIZ43043.1, AIZ43819.1, AIZ43044.1, AIZ43046.1, AIZ43047.1, AIZ43048.1, AIZ43049.1
Mixed, incl. Tetratricopeptide repeat, and DNA integration: AIZ40340.1, AIZ40341.1, AIZ43623.1, AIZ40343.1, AIZ40344.1, AIZ40345.1, AIZ42376.1, AIZ43765.1, AIZ43766.1, AIZ42469.1, AIZ42470.1, AIZ42471.1, AIZ43775.1, AIZ42472.1
Mixed, incl. Core-binding (CB) domain, and Tetratricopeptide repeat: AIZ42469.1, AIZ42470.1, AIZ42471.1, AIZ43775.1, AIZ42472.1
Mixed, incl. Tricorn protease C1 domain, and Tetratricopeptide repeat: AIZ40340.1, AIZ40341.1, AIZ43623.1, AIZ40343.1, AIZ40344.1, AIZ40345.1
Mixed, incl. Acetyltransferase (GNAT) domain, and CAAX-box protein maturation: AIZ40356.1, AIZ43040.1, AIZ43042.1, AIZ43043.1, AIZ43819.1, AIZ43044.1, AIZ43046.1, AIZ43047.1, AIZ43048.1, AIZ43049.1
